AGORA2 Brachyspira aalborgi PC3053II: Exchange/demand reaction
Organism: Brachyspira aalborgi PC3053II
128 reactions and 105 genes.

reaction | equation | compartment | EC | gene rule | PMID
Demand for ATP, Cytosolic | ATP + Water -> ADP + proton + hydrogenphosphate | cytosol | - | - | -
DNA replication | -> DNA replication | cytosol | - | unknown gene and Brachyspira_aalborgi_PC3053II__.RAST.CDS.795 and Brachyspira_aalborgi_PC3053II__.RAST.CDS.1341 and Brachyspira_aalborgi_PC3053II__.RAST.CDS.573 and Brachyspira_aalborgi_PC3053II__.RAST.CDS.1470 and unknown genes and Brachyspira_aalborgi_PC3053II__.RAST.CDS.245 and (Brachyspira_aalborgi_PC3053II__.RAST.CDS.663 or Brachyspira_aalborgi_PC3053II__.RAST.CDS.1174) and Brachyspira_aalborgi_PC3053II__.RAST.CDS.708 and Brachyspira_aalborgi_PC3053II__.RAST.CDS.1631 and Brachyspira_aalborgi_PC3053II__.RAST.CDS.240 and (Brachyspira_aalborgi_PC3053II__.RAST.CDS.686 or Brachyspira_aalborgi_PC3053II__.RAST.CDS.1515) and Brachyspira_aalborgi_PC3053II__.RAST.CDS.2482 and unknown gene and (Brachyspira_aalborgi_PC3053II__.RAST.CDS.1463 or Brachyspira_aalborgi_PC3053II__.RAST.CDS.1256) and Brachyspira_aalborgi_PC3053II__.RAST.CDS.177 and Brachyspira_aalborgi_PC3053II__.RAST.CDS.543 and Brachyspira_aalborgi_PC3053II__.RAST.CDS.984 and Brachyspira_aalborgi_PC3053II__.RAST.CDS.595 and unknown genes | -
Protein biosynthesis | -> Protein biosynthesis | cytosol | - | Brachyspira_aalborgi_PC3053II__.RAST.CDS.1472 and Brachyspira_aalborgi_PC3053II__.RAST.CDS.2232 and Brachyspira_aalborgi_PC3053II__.RAST.CDS.1370 and Brachyspira_aalborgi_PC3053II__.RAST.CDS.1347 and Brachyspira_aalborgi_PC3053II__.RAST.CDS.654 and Brachyspira_aalborgi_PC3053II__.RAST.CDS.2191 and Brachyspira_aalborgi_PC3053II__.RAST.CDS.1368 and Brachyspira_aalborgi_PC3053II__.RAST.CDS.1359 and Brachyspira_aalborgi_PC3053II__.RAST.CDS.985 and Brachyspira_aalborgi_PC3053II__.RAST.CDS.1352 and Brachyspira_aalborgi_PC3053II__.RAST.CDS.1354 and Brachyspira_aalborgi_PC3053II__.RAST.CDS.2531 and Brachyspira_aalborgi_PC3053II__.RAST.CDS.1375 and Brachyspira_aalborgi_PC3053II__.RAST.CDS.1680 and Brachyspira_aalborgi_PC3053II__.RAST.CDS.726 and Brachyspira_aalborgi_PC3053II__.RAST.CDS.1369 and Brachyspira_aalborgi_PC3053II__.RAST.CDS.1651 and Brachyspira_aalborgi_PC3053II__.RAST.CDS.1355 and Brachyspira_aalborgi_PC3053II__.RAST.CDS.407 and Brachyspira_aalborgi_PC3053II__.RAST.CDS.1374 and Brachyspira_aalborgi_PC3053II__.RAST.CDS.1808 and Brachyspira_aalborgi_PC3053II__.RAST.CDS.1267 and Brachyspira_aalborgi_PC3053II__.RAST.CDS.1674 and Brachyspira_aalborgi_PC3053II__.RAST.CDS.1365 and Brachyspira_aalborgi_PC3053II__.RAST.CDS.1363 and Brachyspira_aalborgi_PC3053II__.RAST.CDS.1379 and Brachyspira_aalborgi_PC3053II__.RAST.CDS.1121 and Brachyspira_aalborgi_PC3053II__.RAST.CDS.775 and Brachyspira_aalborgi_PC3053II__.RAST.CDS.2530 and Brachyspira_aalborgi_PC3053II__.RAST.CDS.181 and Brachyspira_aalborgi_PC3053II__.RAST.CDS.415 and Brachyspira_aalborgi_PC3053II__.RAST.CDS.1351 and Brachyspira_aalborgi_PC3053II__.RAST.CDS.1995 and Brachyspira_aalborgi_PC3053II__.RAST.CDS.28 and Brachyspira_aalborgi_PC3053II__.RAST.CDS.1240 and Brachyspira_aalborgi_PC3053II__.RAST.CDS.1362 and Brachyspira_aalborgi_PC3053II__.RAST.CDS.1367 and unknown gene and Brachyspira_aalborgi_PC3053II__.RAST.CDS.1334 and Brachyspira_aalborgi_PC3053II__.RAST.CDS.1360 and Brachyspira_aalborgi_PC3053II__.RAST.CDS.2156 and Brachyspira_aalborgi_PC3053II__.RAST.CDS.1678 and Brachyspira_aalborgi_PC3053II__.RAST.CDS.449 and Brachyspira_aalborgi_PC3053II__.RAST.CDS.2497 and Brachyspira_aalborgi_PC3053II__.RAST.CDS.1377 and Brachyspira_aalborgi_PC3053II__.RAST.CDS.659 and Brachyspira_aalborgi_PC3053II__.RAST.CDS.2304 and Brachyspira_aalborgi_PC3053II__.RAST.CDS.1356 and Brachyspira_aalborgi_PC3053II__.RAST.CDS.1810 and Brachyspira_aalborgi_PC3053II__.RAST.CDS.2234 and Brachyspira_aalborgi_PC3053II__.RAST.CDS.1364 and unknown gene and Brachyspira_aalborgi_PC3053II__.RAST.CDS.1376 and Brachyspira_aalborgi_PC3053II__.RAST.CDS.1811 and Brachyspira_aalborgi_PC3053II__.RAST.CDS.1554 and Brachyspira_aalborgi_PC3053II__.RAST.CDS.1679 and Brachyspira_aalborgi_PC3053II__.RAST.CDS.490 and Brachyspira_aalborgi_PC3053II__.RAST.CDS.839 and Brachyspira_aalborgi_PC3053II__.RAST.CDS.225 and Brachyspira_aalborgi_PC3053II__.RAST.CDS.94 and Brachyspira_aalborgi_PC3053II__.RAST.CDS.1297 and Brachyspira_aalborgi_PC3053II__.RAST.CDS.1501 and Brachyspira_aalborgi_PC3053II__.RAST.CDS.545 and Brachyspira_aalborgi_PC3053II__.RAST.CDS.1366 and Brachyspira_aalborgi_PC3053II__.RAST.CDS.1371 and Brachyspira_aalborgi_PC3053II__.RAST.CDS.1353 and Brachyspira_aalborgi_PC3053II__.RAST.CDS.653 and Brachyspira_aalborgi_PC3053II__.RAST.CDS.1361 and Brachyspira_aalborgi_PC3053II__.RAST.CDS.292 and Brachyspira_aalborgi_PC3053II__.RAST.CDS.1348 and Brachyspira_aalborgi_PC3053II__.RAST.CDS.664 and Brachyspira_aalborgi_PC3053II__.RAST.CDS.2460 and Brachyspira_aalborgi_PC3053II__.RAST.CDS.1358 and Brachyspira_aalborgi_PC3053II__.RAST.CDS.662 and Brachyspira_aalborgi_PC3053II__.RAST.CDS.1615 and Brachyspira_aalborgi_PC3053II__.RAST.CDS.1357 and Brachyspira_aalborgi_PC3053II__.RAST.CDS.546 | -
RNA transcription | -> RNA transcription | cytosol | - | Brachyspira_aalborgi_PC3053II__.RAST.CDS.2307 and unknown genes and Brachyspira_aalborgi_PC3053II__.RAST.CDS.634 and Brachyspira_aalborgi_PC3053II__.RAST.CDS.878 and Brachyspira_aalborgi_PC3053II__.RAST.CDS.1682 and (Brachyspira_aalborgi_PC3053II__.RAST.CDS.1569 or Brachyspira_aalborgi_PC3053II__.RAST.CDS.2483) and Brachyspira_aalborgi_PC3053II__.RAST.CDS.344 and unknown gene and Brachyspira_aalborgi_PC3053II__.RAST.CDS.1681 and Brachyspira_aalborgi_PC3053II__.RAST.CDS.1473 and Brachyspira_aalborgi_PC3053II__.RAST.CDS.1378 and Brachyspira_aalborgi_PC3053II__.RAST.CDS.669 | -
Boundary reactions, cytosol, leaves the system: 4-Hydroxy-benzyl alcohol; 5-deoxyribose; Hydroquinone; L-homocysteine.
Boundary reactions, extracellular space, both ways: meso-2,6-Diaminoheptanedioate; L-cysteate(1-); Acetate; Acetoacetate; Acetaldehyde; N-acetyl-D-glucosamine; Adenosylcobalamin; L-alanyl-L-aspartate; L-alanyl-L-glutamine; L-alanyl-L-glutamate; L-alanylglycine; L-alanyl-L-histidine; L-alanyl-L-leucine; L-alanyl-L-threonine; Arbutin; L-arginine; L-asparagine; L-aspartate; (R)-3-hydroxybutyrate; Biotin; Butyrate; butanesulfonate; calcium(2+); Cob(I)alamin; Cob(II)alamin; Cadmium; cellobiose; L-cysteinylglycine; Chloride; Carbon dioxide; Co2+; chromate; Cu2+; Dephospho-CoA; 2-deoxy-D-ribose; Ethanolamine; ethanesulfonate; Ethanol; Fe2+; Fe3+; Folate; D-Fructose; Fumarate; D-Galactose; galactitol; D-Glucosamine; D-glucose; L-glutamate; Glycine; Glycyl-L-asparagine; Glycyl-L-aspartate; glycine betaine; Glycerol; Glycerol 3-phosphate; Gly-Cys; Glycyl-L-glutamine; Glycyl-L-glutamate; Glycylleucine; Glycyl-L-methionine; Glycylphenylalanine; Glycylproline; Glycyl-L-tyrosine; proton; Water; Bicarbonate; Hexadecanoate (n-C16:0); hexanesulfonate; Hg2+; Hypoxanthine; L-isoleucine; Indole; Isethionic acid; potassium; Lactose; L-leucine; Maltose; D-Mannose; D-Methionine; L-methionine; L-methionyl-L-alanine; L-methionine-R-sulfoxide; L-Methionine Sulfoxide; magnesium; Mn2+; D-Mannitol; 3-(n-Morpholino)Propanesulfonic Acid; Menaquinone 7; methanesulfonate; Sodium; Nicotinate; Nicotinamide adenine dinucleotide phosphate; Ammonium; O2; octadecanoate (n-C18:0); Ornithine; Lead; L-phenylalanine; Protoheme; hydrogenphosphate; (R)-Pantothenate; Diphosphate; L-proline; Putrescine; D-ribose; Salicin; D-glucitol; Siroheme; sulfate; Spermidine; Succinate; Sucrose; sulfoacetate; Taurine; Thiamin; Trehalose; tetradecanoate (n-C14:0); L-tyrosine; L-valine; Zinc.
Boundary reactions, cytosol, both ways: Produced biomass.

Genes: Brachyspira_aalborgi_PC3053II__.RAST.CDS.795, Brachyspira_aalborgi_PC3053II__.RAST.CDS.1341, Brachyspira_aalborgi_PC3053II__.RAST.CDS.573, Brachyspira_aalborgi_PC3053II__.RAST.CDS.1470, Brachyspira_aalborgi_PC3053II__.RAST.CDS.245, Brachyspira_aalborgi_PC3053II__.RAST.CDS.663, Brachyspira_aalborgi_PC3053II__.RAST.CDS.1174, Brachyspira_aalborgi_PC3053II__.RAST.CDS.708, Brachyspira_aalborgi_PC3053II__.RAST.CDS.1631, Brachyspira_aalborgi_PC3053II__.RAST.CDS.240, Brachyspira_aalborgi_PC3053II__.RAST.CDS.686, Brachyspira_aalborgi_PC3053II__.RAST.CDS.1515, Brachyspira_aalborgi_PC3053II__.RAST.CDS.2482, Brachyspira_aalborgi_PC3053II__.RAST.CDS.1463, Brachyspira_aalborgi_PC3053II__.RAST.CDS.1256, Brachyspira_aalborgi_PC3053II__.RAST.CDS.177, Brachyspira_aalborgi_PC3053II__.RAST.CDS.543, Brachyspira_aalborgi_PC3053II__.RAST.CDS.984, Brachyspira_aalborgi_PC3053II__.RAST.CDS.595, Brachyspira_aalborgi_PC3053II__.RAST.CDS.1472, Brachyspira_aalborgi_PC3053II__.RAST.CDS.2232, Brachyspira_aalborgi_PC3053II__.RAST.CDS.1370, Brachyspira_aalborgi_PC3053II__.RAST.CDS.1347, Brachyspira_aalborgi_PC3053II__.RAST.CDS.654, Brachyspira_aalborgi_PC3053II__.RAST.CDS.2191, Brachyspira_aalborgi_PC3053II__.RAST.CDS.1368, Brachyspira_aalborgi_PC3053II__.RAST.CDS.1359, Brachyspira_aalborgi_PC3053II__.RAST.CDS.985, Brachyspira_aalborgi_PC3053II__.RAST.CDS.1352, Brachyspira_aalborgi_PC3053II__.RAST.CDS.1354, Brachyspira_aalborgi_PC3053II__.RAST.CDS.2531, Brachyspira_aalborgi_PC3053II__.RAST.CDS.1375, Brachyspira_aalborgi_PC3053II__.RAST.CDS.1680, Brachyspira_aalborgi_PC3053II__.RAST.CDS.726, Brachyspira_aalborgi_PC3053II__.RAST.CDS.1369, Brachyspira_aalborgi_PC3053II__.RAST.CDS.1651, Brachyspira_aalborgi_PC3053II__.RAST.CDS.1355, Brachyspira_aalborgi_PC3053II__.RAST.CDS.407, Brachyspira_aalborgi_PC3053II__.RAST.CDS.1374, Brachyspira_aalborgi_PC3053II__.RAST.CDS.1808, Brachyspira_aalborgi_PC3053II__.RAST.CDS.1267, Brachyspira_aalborgi_PC3053II__.RAST.CDS.1674, Brachyspira_aalborgi_PC3053II__.RAST.CDS.1365, Brachyspira_aalborgi_PC3053II__.RAST.CDS.1363, Brachyspira_aalborgi_PC3053II__.RAST.CDS.1379, Brachyspira_aalborgi_PC3053II__.RAST.CDS.1121, Brachyspira_aalborgi_PC3053II__.RAST.CDS.775, Brachyspira_aalborgi_PC3053II__.RAST.CDS.2530, Brachyspira_aalborgi_PC3053II__.RAST.CDS.181, Brachyspira_aalborgi_PC3053II__.RAST.CDS.415, Brachyspira_aalborgi_PC3053II__.RAST.CDS.1351, Brachyspira_aalborgi_PC3053II__.RAST.CDS.1995, Brachyspira_aalborgi_PC3053II__.RAST.CDS.28, Brachyspira_aalborgi_PC3053II__.RAST.CDS.1240, Brachyspira_aalborgi_PC3053II__.RAST.CDS.1362, Brachyspira_aalborgi_PC3053II__.RAST.CDS.1367, Brachyspira_aalborgi_PC3053II__.RAST.CDS.1334, Brachyspira_aalborgi_PC3053II__.RAST.CDS.1360, Brachyspira_aalborgi_PC3053II__.RAST.CDS.2156, Brachyspira_aalborgi_PC3053II__.RAST.CDS.1678, Brachyspira_aalborgi_PC3053II__.RAST.CDS.449, Brachyspira_aalborgi_PC3053II__.RAST.CDS.2497, Brachyspira_aalborgi_PC3053II__.RAST.CDS.1377, Brachyspira_aalborgi_PC3053II__.RAST.CDS.659, Brachyspira_aalborgi_PC3053II__.RAST.CDS.2304, Brachyspira_aalborgi_PC3053II__.RAST.CDS.1356, Brachyspira_aalborgi_PC3053II__.RAST.CDS.1810, Brachyspira_aalborgi_PC3053II__.RAST.CDS.2234, Brachyspira_aalborgi_PC3053II__.RAST.CDS.1364, Brachyspira_aalborgi_PC3053II__.RAST.CDS.1376, Brachyspira_aalborgi_PC3053II__.RAST.CDS.1811, Brachyspira_aalborgi_PC3053II__.RAST.CDS.1554, Brachyspira_aalborgi_PC3053II__.RAST.CDS.1679, Brachyspira_aalborgi_PC3053II__.RAST.CDS.490, Brachyspira_aalborgi_PC3053II__.RAST.CDS.839, Brachyspira_aalborgi_PC3053II__.RAST.CDS.225, Brachyspira_aalborgi_PC3053II__.RAST.CDS.94, Brachyspira_aalborgi_PC3053II__.RAST.CDS.1297, Brachyspira_aalborgi_PC3053II__.RAST.CDS.1501, Brachyspira_aalborgi_PC3053II__.RAST.CDS.545, Brachyspira_aalborgi_PC3053II__.RAST.CDS.1366, Brachyspira_aalborgi_PC3053II__.RAST.CDS.1371, Brachyspira_aalborgi_PC3053II__.RAST.CDS.1353, Brachyspira_aalborgi_PC3053II__.RAST.CDS.653, Brachyspira_aalborgi_PC3053II__.RAST.CDS.1361, Brachyspira_aalborgi_PC3053II__.RAST.CDS.292, Brachyspira_aalborgi_PC3053II__.RAST.CDS.1348, Brachyspira_aalborgi_PC3053II__.RAST.CDS.664, Brachyspira_aalborgi_PC3053II__.RAST.CDS.2460, Brachyspira_aalborgi_PC3053II__.RAST.CDS.1358, Brachyspira_aalborgi_PC3053II__.RAST.CDS.662, Brachyspira_aalborgi_PC3053II__.RAST.CDS.1615, Brachyspira_aalborgi_PC3053II__.RAST.CDS.1357, Brachyspira_aalborgi_PC3053II__.RAST.CDS.546, Brachyspira_aalborgi_PC3053II__.RAST.CDS.2307, Brachyspira_aalborgi_PC3053II__.RAST.CDS.634, Brachyspira_aalborgi_PC3053II__.RAST.CDS.878, Brachyspira_aalborgi_PC3053II__.RAST.CDS.1682, Brachyspira_aalborgi_PC3053II__.RAST.CDS.1569, Brachyspira_aalborgi_PC3053II__.RAST.CDS.2483, Brachyspira_aalborgi_PC3053II__.RAST.CDS.344, Brachyspira_aalborgi_PC3053II__.RAST.CDS.1681, Brachyspira_aalborgi_PC3053II__.RAST.CDS.1473, Brachyspira_aalborgi_PC3053II__.RAST.CDS.1378, Brachyspira_aalborgi_PC3053II__.RAST.CDS.669